Organism: Couchioplanes caeruleus subsp. caeruleus. Proteins placed by automatic annotation (unreviewed entries).

Member: ribonucleoside-diphosphate reductase (EC 1.17.4.1). Genes: BG844_11755 (A0A1K0G9Y9), BG844_11760 (A0A1K0GXA8)
  a 2'-deoxyribonucleoside 5'-diphosphate + [thioredoxin]-disulfide + H2O = a ribonucleoside 5'-diphosphate + [thioredoxin]-dithiol [RHEA:23252]

Pathway: DNA replication (genetic information processing) in Couchioplanes caeruleus subsp. caeruleus.
